EMBL GEMs Pseudogulbenkiania subflava DSM 22618: Butanoate metabolism
Organism: Pseudogulbenkiania subflava DSM 22618
4 reactions and 5 genes.
The model file names no subsystems; reactions are grouped by the subsystem or pathway that their identifiers have in BiGG, VMH, KEGG or MetaCyc, so a group may be only a fragment of its pathway.

1. R R  butanediol dehydrogenase, EC 1.1.1.4
   Nicotinamide adenine dinucleotide + R R 2 3 Butanediol <=> H+ + Nicotinamide adenine dinucleotide - reduced + R Acetoin  (cytosol)
   Genes: WP_085275576.1

2. Butyrate kinase, EC 2.7.2.7
   ATP + Butyrate (n-C4:0) => ADP + Butanoyl phosphate  (cytosol)

3. Phosphate butyryltransferase, EC 2.3.1.19
   Butanoyl-CoA + Phosphate <=> Coenzyme A + Butanoyl phosphate  (cytosol)
   Genes: WP_085274796.1

4. HCO3 equilibration reaction, EC 4.2.1.1
   CO2 + H2O <=> H+ + Bicarbonate  (cytosol)
   Genes: WP_085274827.1 or WP_085276495.1 or WP_085276885.1 (can also be spontaneous)